# Nucleotide metabolism > deoxynucleotides > salvage pathway > multisubstrate deoxyribonucleoside kinase (TK2)

Organism: Gossypium hirsutum
Source: MapMan bin assignment (PLAZA 5.0)

Genes assigned to this bin (2):
- Gohir.A09G115400
- Gohir.D09G112200

Identifier: 6.3.2.2
Parent bin: Nucleotide metabolism > deoxynucleotides > salvage pathway
